Organism: Gallus gallus

Receptors in cell-cell communication lists:
DAG1: listed by ConnectomeDB2025; inferred from the human pair; PMID 10207021, 16709410
ITGA1 (Integrin alpha-1 (Fragment)): listed by ConnectomeDB2025; inferred from the human pair; PMID 9688542
ITGA2: listed by ConnectomeDB2025; inferred from the human pair; PMID 9688542
ITGA6 (Integrin alpha-6): listed by ConnectomeDB2025; inferred from the human pair; PMID 12123670, 7699012
ITGA7: listed by ConnectomeDB2025; inferred from the human pair; PMID 11278916, 16413178
ITGB1 (Integrin beta-1): listed by ConnectomeDB2025; inferred from the human pair; PMID 11278916, 16413178, 9688542
ITGB4: listed by ConnectomeDB2025; inferred from the human pair; PMID 7699012, 7721947
ITGB8: listed by ConnectomeDB2025; inferred from the human pair; PMID 7542940
RPSA2: listed by ConnectomeDB2025; inferred from the human pair; PMID 2970671

Ligand: LAMA1